Pyridoxine 5'-phosphate biosynthesis in Allonocardiopsis opalescens

Class: Cofactor biosynthesis. Proteins placed by automatic annotation (unreviewed entries).

Sub-pathway: pyridoxine 5'-phosphate from D-erythrose 4-phosphate
Step 3 of 5: phosphoserine transaminase (EC 2.6.1.52). Genes: serC (CLV72_102275, A0A2T0Q9V4)
  4-(phosphooxy)-L-threonine + 2-oxoglutarate = (R)-3-hydroxy-2-oxo-4-phosphooxybutanoate + L-glutamate [RHEA:16573]
  O-phospho-L-serine + 2-oxoglutarate = 3-phosphooxypyruvate + L-glutamate [RHEA:14329]
